A KEGG organism pathway
Organism: Enterobacter chengduensis (Prokaryotes > Bacteria > Enterobacteria > Enterobacter)
Derived from the reference map by orthology, which does not show that the pathway is active here.

## Reaction sequence 1
1. Pyruvate => (S)-2-Acetolactate. (S)-2-Acetolactate + CO2 <=> 2 Pyruvate (R00226, EC 2.2.1.6). Catalysed by acetolactate synthase I/II/III large subunit: ilvB (FY206_00155), ilvI (FY206_04235), alsS (FY206_06910), FY206_23745; acetolactate synthase I/III small subunit: ilvN (FY206_00160), ilvN (FY206_04240); acetolactate synthase II small subunit: ilvM (FY206_23740).
2. (S)-2-Acetolactate <=> 3-Hydroxy-3-methyl-2-oxobutanoic acid (R05071, EC 1.1.1.86). Catalysed by ketol-acid reductoisomerase: ilvC (FY206_23715).
3. 3-Hydroxy-3-methyl-2-oxobutanoic acid <=> (R)-2,3-Dihydroxy-3-methylbutanoate. (R)-2,3-Dihydroxy-3-methylbutanoate + NADP+ <=> 3-Hydroxy-3-methyl-2-oxobutanoic acid + NADPH + H+ (R04440, EC 1.1.1.86). Catalysed by ketol-acid reductoisomerase: ilvC.
* Alternative to steps 2-3: (S)-2-Acetolactate => (R)-2,3-Dihydroxy-3-methylbutanoate. (R)-2,3-Dihydroxy-3-methylbutanoate + NADP+ <=> (S)-2-Acetolactate + NADPH + H+ (R04439, EC 1.1.1.86). Catalysed by ketol-acid reductoisomerase: ilvC.
4. (R)-2,3-Dihydroxy-3-methylbutanoate => 3-Methyl-2-oxobutanoic acid. (R)-2,3-Dihydroxy-3-methylbutanoate <=> 3-Methyl-2-oxobutanoic acid + H2O (R04441, EC 4.2.1.9). Catalysed by dihydroxy-acid dehydratase: ilvD (FY206_23730).
5. 3-Methyl-2-oxobutanoic acid => L-Valine. L-Valine + 2-Oxoglutarate <=> 3-Methyl-2-oxobutanoic acid + L-Glutamate (R01214, EC 2.6.1.42). Catalysed by branched-chain amino acid aminotransferase: ilvE (FY206_23735).
6. New starting compound: 2-Oxobutanoate => (S)-2-Aceto-2-hydroxybutanoate. Pyruvate + 2-Oxobutanoate <=> (S)-2-Aceto-2-hydroxybutanoate + CO2 (R08648, EC 2.2.1.6). Catalysed by acetolactate synthase I/II/III large subunit: ilvB, ilvI, alsS, FY206_23745; acetolactate synthase I/III small subunit: ilvN; acetolactate synthase II small subunit: ilvM.
7. (S)-2-Aceto-2-hydroxybutanoate <=> (R)-3-Hydroxy-3-methyl-2-oxopentanoate (R05069, EC 1.1.1.86). Catalysed by ketol-acid reductoisomerase: ilvC.
8. (R)-3-Hydroxy-3-methyl-2-oxopentanoate <=> (R)-2,3-Dihydroxy-3-methylpentanoate. (R)-2,3-Dihydroxy-3-methylpentanoate + NADP+ <=> (R)-3-Hydroxy-3-methyl-2-oxopentanoate + NADPH + H+ (R05068, EC 1.1.1.86). Catalysed by ketol-acid reductoisomerase: ilvC.
9. (R)-2,3-Dihydroxy-3-methylpentanoate => (S)-3-Methyl-2-oxopentanoic acid. (R)-2,3-Dihydroxy-3-methylpentanoate <=> (S)-3-Methyl-2-oxopentanoic acid + H2O (R05070, EC 4.2.1.9). Catalysed by dihydroxy-acid dehydratase: ilvD.
10. (S)-3-Methyl-2-oxopentanoic acid => L-Isoleucine. L-Isoleucine + 2-Oxoglutarate <=> (S)-3-Methyl-2-oxopentanoic acid + L-Glutamate (R02199, EC 2.6.1.42). Catalysed by branched-chain amino acid aminotransferase: ilvE.

## Reaction sequence 2
1. 3-Methyl-2-oxobutanoic acid + Acetyl-CoA => alpha-Isopropylmalate. alpha-Isopropylmalate + CoA <=> Acetyl-CoA + 3-Methyl-2-oxobutanoic acid + H2O (R01213, EC 2.3.3.13). Catalysed by 2-isopropylmalate synthase: leuA (FY206_04220), leuA (FY206_19080).
2. alpha-Isopropylmalate <=> (2R,3S)-3-Isopropylmalate. alpha-Isopropylmalate <=> 2-Isopropylmaleate + H2O (R03968, EC 4.2.1.33). Catalysed by 3-isopropylmalate/(R)-2-methylmalate dehydratase large subunit: leuC (FY206_04210); 3-isopropylmalate/(R)-2-methylmalate dehydratase small subunit: leuD (FY206_04205). Then: (2R,3S)-3-Isopropylmalate <=> 2-Isopropylmaleate + H2O (R04001, EC 4.2.1.33). Catalysed by 3-isopropylmalate/(R)-2-methylmalate dehydratase large subunit: leuC; 3-isopropylmalate/(R)-2-methylmalate dehydratase small subunit: leuD.
3. (2R,3S)-3-Isopropylmalate => 4-Methyl-2-oxopentanoate. (2R,3S)-3-Isopropylmalate + NAD+ <=> (2S)-2-Isopropyl-3-oxosuccinate + NADH + H+ (R04426, EC 1.1.1.85). Catalysed by 3-isopropylmalate dehydrogenase: leuB (FY206_04215). Then: 4-Methyl-2-oxopentanoate + CO2 <=> (2S)-2-Isopropyl-3-oxosuccinate (R01652). Non-enzymatic.

## Reaction sequence 3 (genes listed for only part of it)
1. Pyruvate => (R)-2-Methylmalate. Reaction R07399. No gene is listed for this step.
2. (R)-2-Methylmalate => 2-Methylmaleate. (R)-2-Methylmalate <=> 2-Methylmaleate + H2O (R03896, EC 4.2.1.35). Catalysed by 3-isopropylmalate/(R)-2-methylmalate dehydratase large subunit: leuC; 3-isopropylmalate/(R)-2-methylmalate dehydratase small subunit: leuD.
3. 2-Methylmaleate => D-erythro-3-Methylmalate. 2-Methylmaleate + H2O <=> D-erythro-3-Methylmalate (R03898, EC 4.2.1.35). Catalysed by 3-isopropylmalate/(R)-2-methylmalate dehydratase large subunit: leuC; 3-isopropylmalate/(R)-2-methylmalate dehydratase small subunit: leuD.
4. D-erythro-3-Methylmalate => 2-Oxobutanoate. 2-Oxobutanoate + CO2 + NADH + H+ <=> D-erythro-3-Methylmalate + NAD+ (R00994, EC 1.1.1.85). Catalysed by 3-isopropylmalate dehydrogenase: leuB.

## Further reactions
* L-Threonine => 2-Oxobutanoate. L-Threonine <=> 2-Oxobutanoate + Ammonia (R00996, EC 4.3.1.19). Catalysed by threonine dehydratase: tdcB (FY206_21560), ilvA (FY206_23725).
* 3-Methyl-2-oxobutanoic acid <=> L-Valine. L-Valine + Pyruvate <=> 3-Methyl-2-oxobutanoic acid + L-Alanine (R01215, EC 2.6.1.66). Catalysed by valine--pyruvate aminotransferase: avtA (FY206_00895); alanine-synthesizing transaminase: FY206_17170.
* L-Leucine <=> 4-Methyl-2-oxopentanoate. L-Leucine + 2-Oxoglutarate <=> 4-Methyl-2-oxopentanoate + L-Glutamate (R01090, EC 2.6.1.42). Catalysed by branched-chain amino acid aminotransferase: ilvE.

Name of this pathway: Valine, leucine and isoleucine biosynthesis - Enterobacter chengduensis
KEGG pathway echg00290
Class: Metabolism > Amino acid metabolism

## Modules complete in this genome
* Valine/isoleucine biosynthesis, pyruvate => valine / 2-oxobutanoate => isoleucine (M00019)
* Isoleucine biosynthesis, threonine => 2-oxobutanoate => isoleucine (M00570)
* Leucine biosynthesis, 2-oxoisovalerate => 2-oxoisocaproate (M00432)
